# Vesicle trafficking > exocytic trafficking > secretory vesicle trafficking > ECHIDNA-YIP trafficking complex > component YIP5

Organism: Carpinus fangiana
Source: MapMan bin assignment (PLAZA 5.0)

Genes assigned to this bin (1):
- Cfa015110

Identifier: 22.5.3.2.3
Parent bin: Vesicle trafficking > exocytic trafficking > secretory vesicle trafficking > ECHIDNA-YIP trafficking complex
